Cysteine biosynthesis in Catalinimonas niigatensis NBRC 109829

Genome GCF_030506285.1 (Bacteroidota); 7 of 8 orthologous groups present.

- CysN, Sulfate adenylyltransferase large subunit (COG2895; EC 2.7.7.4): PZB72_RS15660 (WP_302249019.1, 428 aa)
  sulfate + ATP + H(+) = adenosine 5'-phosphosulfate + diphosphate
- CysC, Adenylylsulfate kinase (COG0529; EC 2.7.1.25): PZB72_RS15670 (WP_302249021.1, 197 aa)
  adenosine 5'-phosphosulfate + ATP = 3'-phosphoadenylyl sulfate + ADP + H(+)
- CysH, Phosphoadenylyl sulfate (PAPS) reductase (COG0175; EC 1.8.4.8): PZB72_RS07530 (WP_302255102.1, 218 aa), PZB72_RS15665 (WP_302249020.1, 301 aa)
  [thioredoxin]-disulfide + sulfite + adenosine 3',5'-bisphosphate + 2 H(+) = [thioredoxin]-dithiol + 3'-phosphoadenylyl sulfate
- CysJ, Sulfite reductase alpha subunit (flavoprotein) (COG0369; EC 1.8.1.2): PZB72_RS29035 (WP_302253120.1, 606 aa)
  hydrogen sulfide + 3 NADP(+) + 3 H2O = sulfite + 3 NADPH + 4 H(+)
- CysI, Sulfite reductase beta subunit (hemoprotein) (COG0155; EC 1.8.1.2): PZB72_RS10800 (WP_302256104.1, 475 aa), PZB72_RS26525 (WP_302252261.1, 708 aa), PZB72_RS29040 (WP_302253121.1, 567 aa)
  hydrogen sulfide + 3 NADP(+) + 3 H2O = sulfite + 3 NADPH + 4 H(+)
- CysE, Serine acetyltransferase (COG1045; EC 2.3.1.30): PZB72_RS25345 (WP_302251831.1, 275 aa), PZB72_RS26510 (WP_302252256.1, 210 aa)
  L-serine + acetyl-CoA = O-acetyl-L-serine + CoA
- CysK, Cysteine synthase (COG0031; EC 2.5.1.47): PZB72_RS06745 (WP_302254886.1, 456 aa), PZB72_RS25340 (WP_302251830.1, 292 aa)
  O-acetyl-L-serine + hydrogen sulfide = L-cysteine + acetate
Not found in this genome: MET3 (COG2046)
